D-glucarate degradation in Streptomyces bungoensis

Class: Carbohydrate acid metabolism. Proteins placed by automatic annotation (unreviewed entries).

Sub-pathway: 2,5-dioxopentanoate from D-glucarate
Step 2 of 2: 5-dehydro-4-deoxyglucarate dehydratase (EC 4.2.1.41). Genes: AQJ66_30705 (A0A101SRH5), AQJ66_18265 (A0A124I3F5)
  5-dehydro-4-deoxy-D-glucarate + H(+) = 2,5-dioxopentanoate + CO2 + H2O [RHEA:24608]
